AGORA2 Clostridium amazonitimonense MGYG HGUT 01477: Exchange/demand reaction
Organism: Clostridium amazonitimonense MGYG HGUT 01477
124 reactions and 108 genes.

- ATP + H2O => ADP + H+ + phosphate in the cytosol. Demand for ATP, Cytosolic, no gene assigned.
- => DNA replication in the cytosol. DNA replication, encoded by TV46_RS14950 and TV46_RS07170 and (TV46_RS12610 or TV46_RS15525 or TV46_RS06550) and TV46_RS15385 and TV46_RS15415 and TV46_RS07870 and TV46_RS17395 and unknown gene and TV46_RS07720 and TV46_RS01620 and TV46_RS15390 and TV46_RS07650 and unknown gene and (TV46_RS01625 or TV46_RS09795) and unknown gene and TV46_RS08700 and TV46_RS07175 and (TV46_RS12385 or TV46_RS12375) and TV46_RS17135 and TV46_RS15410 and TV46_RS08550 and TV46_RS09415 and TV46_RS09410.
- => Protein biosynthesis in the cytosol. Protein biosynthesis, encoded by TV46_RS01055 and TV46_RS15520 and TV46_RS00025 and TV46_RS00160 and TV46_RS08190 and TV46_RS15300 and TV46_RS00260 and TV46_RS00095 and TV46_RS00170 and TV46_RS15585 and TV46_RS06670 and TV46_RS00210 and TV46_RS08005 and TV46_RS00215 and TV46_RS00060 and TV46_RS15530 and TV46_RS00085 and TV46_RS00265 and TV46_RS00155 and (TV46_RS11685 or TV46_RS17265) and TV46_RS00220 and TV46_RS07680 and unknown gene and TV46_RS07860 and TV46_RS06665 and TV46_RS00115 and TV46_RS00125 and unknown gene and TV46_RS00140 and TV46_RS17845 and TV46_RS08695 and unknown gene and TV46_RS00165 and unknown gene and TV46_RS06520 and TV46_RS00135 and TV46_RS07700 and TV46_RS06785 and TV46_RS07810 and TV46_RS00180 and TV46_RS17200 and (TV46_RS17495 or TV46_RS00225) and TV46_RS15420 and TV46_RS07750 and TV46_RS17040 and TV46_RS16815 and TV46_RS00110 and TV46_RS06690 and TV46_RS05060 and TV46_RS00130 and TV46_RS00090 and TV46_RS17485 and unknown gene and TV46_RS00055 and TV46_RS06695 and TV46_RS00030 and TV46_RS07640 and TV46_RS00100 and unknown gene and TV46_RS08625 and TV46_RS10715 and TV46_RS00080 and TV46_RS03125 and TV46_RS08335 and (TV46_RS01160 or TV46_RS08330) and TV46_RS10585 and (TV46_RS13485 or TV46_RS10670) and TV46_RS16935 and TV46_RS00150 and TV46_RS00235 and TV46_RS00120 and TV46_RS03135 and TV46_RS00035 and TV46_RS06100 and TV46_RS00175 and TV46_RS00145 and TV46_RS00105.
- => RNA transcription in the cytosol. RNA transcription, encoded by TV46_RS15425 and TV46_RS07735 and TV46_RS08545 and TV46_RS00230 and unknown gene and TV46_RS00040 and TV46_RS06745 and unknown gene and TV46_RS07685 and unknown gene and TV46_RS00045 and TV46_RS15225 and unknown gene.
Boundary reactions, cytosol, leaves the system: 4-Hydroxy-benzyl alcohol; 5-deoxyribose; Hydroquinone.
Boundary reactions, extracellular space, both ways: 1,2-Diacyl-sn-glycerol (dioctadecanoyl, n-C18:0); 1,5-Diaminopentane; meso-2,6-Diaminoheptanedioate; Acetate; Acetaldehyde; N-acetyl-D-glucosamine; Adenosylcobalamin; L-alanine; L-alanyl-L-aspartate; L-alanyl-L-glutamine; L-alanyl-L-glutamate; L-alanylglycine; L-alanyl-L-histidine; L-alanyl-L-leucine; L-alanyl-L-threonine; L-arabinose; Arbutin; L-arginine; Arsenobetaine; Biotin; calcium(2+); Cob(I)alamin; Cob(II)alamin; Cadmium; cellobiose; L-cysteinylglycine; Citrate; Chloride; Carbon dioxide; Co2+; chromate; cytosine; Cu2+; Ethanolamine; Ethanol; Fe2+; Fe3+; Ferrichrome; Folate; Formate; D-Fructose; galactitol; D-Glucosamine; D-glucose; L-glutamine; L-glutamate; Glycine; Glycyl-L-asparagine; Glycyl-L-aspartate; glycine betaine; Glycerol; Glycerol 3-phosphate; Gly-Cys; Glycyl-L-glutamine; Glycyl-L-glutamate; Glycylleucine; Glycyl-L-methionine; Glycylphenylalanine; Glycylproline; Glycyl-L-tyrosine; proton; Water; Hg2+; L-histidine; Hypoxanthine; L-isoleucine; potassium; D-lactate; L-leucine; L-lysine; Maltose; Maltohexaose; maltotriose; D-Mannose; D-Methionine; L-methionine; L-methionyl-L-alanine; L-methionine-R-sulfoxide; L-Methionine Sulfoxide; magnesium; Mn2+; D-Mannitol; Menaquinone 7; Sodium; Nicotinamide; Ammonium; Nitrate; O2; Lead; L-phenylalanine; Protoheme; hydrogenphosphate; (R)-Pantothenate; L-proline; Putrescine; Ubiquinone-8; D-ribose; Riboflavin; Salicin; D-glucitol; L-serine; Siroheme; sulfate; Spermidine; Succinate; Sucrose; Taurine; Thiamin; L-threonine; Trehalose; L-tryptophan; L-tyrosine; uracil; L-valine; Zinc.
Boundary reactions, cytosol, both ways: Produced biomass; Peptidoglycan polymer (n-1 subunits).